# D-Amino acid metabolism - Thermostichus vulcanus
KEGG pathway tvn00470
Organism: Thermostichus vulcanus (Prokaryotes > Bacteria > Cyanobacteriota > Thermostichus)
Projected from a reference pathway through KEGG orthologs, so not all of it need apply to this organism.
Class: Metabolism > Metabolism of other amino acids

Reactions
L-Alanine <=> D-Alanine (R00401, EC 5.1.1.1). Catalysed by alanine racemase: NIES2134_120160.
D-Alanine => D-Alanyl-D-alanine. ATP + 2 D-Alanine <=> ADP + Orthophosphate + D-Alanyl-D-alanine (R01150, EC 6.3.2.4). Catalysed by D-alanine-D-alanine ligase: NIES2134_107900.
D-Glutamine => D-Glutamate. D-Glutamine + H2O <=> D-Glutamate + Ammonia (R01579, EC 3.5.1.2). Catalysed by glutaminase: NIES2134_108610; phosphoribosylformylglycinamidine synthase subunit PurQ / glutaminase: purL_2 (NIES2134_121080).
D-Glutamate => UDP-N-acetylmuramoyl-L-alanyl-D-glutamate. ATP + UDP-N-acetylmuramoyl-L-alanine + D-Glutamate <=> ADP + Orthophosphate + UDP-N-acetylmuramoyl-L-alanyl-D-glutamate (R02783, EC 6.3.2.9). Catalysed by UDP-N-acetylmuramoylalanine--D-glutamate ligase: murD (NIES2134_124590).
L-Glutamate <=> D-Glutamate (R00260, EC 5.1.1.3). Catalysed by glutamate racemase: NIES2134_120170.
LL-2,6-Diaminoheptanedioate <=> meso-2,6-Diaminoheptanedioate (R02735, EC 5.1.1.7). Catalysed by diaminopimelate epimerase: dapF (NIES2134_122190).
meso-2,6-Diaminoheptanedioate => L-Lysine. meso-2,6-Diaminoheptanedioate <=> L-Lysine + CO2 (R00451, EC 4.1.1.20). Catalysed by diaminopimelate decarboxylase: lysA (NIES2134_116820).
